One subsystem of EMBL GEMs Corynebacterium ulceribovis DSM 45146, a genome-scale metabolic model of Corynebacterium ulceribovis DSM 45146: 5 reactions and 4 genes.
The model file names no subsystems; reactions are grouped by the subsystem or pathway that their identifiers have in BiGG, VMH, KEGG or MetaCyc, so a group may be only a fragment of its pathway.

1. Fatty acid oxidation (tetradecanoate)
   ATP + 7 Coenzyme A + 6 Flavin adenine dinucleotide oxidized + 6 H2O + 6 Nicotinamide adenine dinucleotide + Tetradecanoate (n-C14:0) => 7 Acetyl-CoA + AMP + 6 Flavin adenine dinucleotide reduced + 6 H+ + 6 Nicotinamide adenine dinucleotide - reduced + Diphosphate  (cytosol)
   Genes: WP_018024266.1 and WP_018024479.1 and WP_018024954.1 and WP_018024955.1

2. FAO10
   ATP + 9 Coenzyme A + 7 Flavin adenine dinucleotide oxidized + 8 H2O + 8 Nicotinamide adenine dinucleotide + Octadecenoate (n-C18:1) => 9 Acetyl-CoA + AMP + 7 Flavin adenine dinucleotide reduced + 8 H+ + 8 Nicotinamide adenine dinucleotide - reduced + Diphosphate  (cytosol)
   Genes: WP_018024266.1 and WP_018024479.1 and WP_018024954.1 and WP_018024955.1

3. FAO11
   ATP + 8 Coenzyme A + 6 Flavin adenine dinucleotide oxidized + 7 H2O + Hexadecenoate (n-C16:1) + 7 Nicotinamide adenine dinucleotide => 8 Acetyl-CoA + AMP + 6 Flavin adenine dinucleotide reduced + 7 H+ + 7 Nicotinamide adenine dinucleotide - reduced + Diphosphate  (cytosol)
   Genes: WP_018024266.1 and WP_018024479.1 and WP_018024954.1 and WP_018024955.1

4. Fatty acid oxidation (n-C16:0)
   ATP + 8 Coenzyme A + 7 Flavin adenine dinucleotide oxidized + 7 H2O + Hexadecanoate (n-C16:0) + 7 Nicotinamide adenine dinucleotide => 8 Acetyl-CoA + AMP + 7 Flavin adenine dinucleotide reduced + 7 H+ + 7 Nicotinamide adenine dinucleotide - reduced + Diphosphate  (cytosol)
   Genes: WP_018024266.1 and WP_018024479.1 and WP_018024954.1 and WP_018024955.1

5. Fatty acid oxidation (octadecanoate)
   ATP + 9 Coenzyme A + 8 Flavin adenine dinucleotide oxidized + 8 H2O + 8 Nicotinamide adenine dinucleotide + Octadecanoate (n-C18:0) => 9 Acetyl-CoA + AMP + 8 Flavin adenine dinucleotide reduced + 8 H+ + 8 Nicotinamide adenine dinucleotide - reduced + Diphosphate  (cytosol)
   Genes: WP_018024266.1 and WP_018024479.1 and WP_018024954.1 and WP_018024955.1

Genes: WP_018024266.1, WP_018024479.1, WP_018024954.1, WP_018024955.1

Subsystem: Fatty Acid Metabolism